Gut microbiome atlas model msp_0165: Sulfur metabolism
Organism: unclassified Lachnospiraceae (metagenomic species pangenome msp_0165)
5 reactions.
The model file names no subsystems; reactions are grouped by the subsystem or pathway that their identifiers have in BiGG, VMH, KEGG or MetaCyc, so a group may be only a fragment of its pathway.

reaction | equation | compartment | EC | gene rule | PMID
rxn00360: 3'-Phospho-5'-adenylyl sulfate 3'(2')-phosphohydrolase | H2O + 3-phosphoadenylylsulfate -> Phosphate + H+ + APS | cytosol | 3.1.3.7 | - | -
rxn11934: AMP,sulfite:(FAD) oxidoreductase | APS + FADH2 -> FAD + AMP + Sulfite | cytosol | 1.8.99.2 | - | -
rxn00623: hydrogen-sulfide:NADP+ oxidoreductase | 3 NADPH + 4 H+ + Sulfite -> 3 H2O + 3 NADP + H2S | cytosol | 1.8.1.2, 1.8.2.2 | - | -
rxn00565: Sulfur:oxygen oxidoreductase | H2O + O2 + S -> H+ + Sulfite | cytosol | 1.13.11.18 | - | -
rxn05239: adenosine 3',5'-bisphosphate,sulfite:oxidized-thioredoxin oxidoreductase | 3-phosphoadenylylsulfate + trdrd -> Adenosine 3-5-bisphosphate + Sulfite + trdox | cytosol | 1.8.4.8 | - | -